L-tryptophan degradation via kynurenine pathway in Paracoccus hibiscisoli

Class: Amino-acid degradation. Proteins placed by automatic annotation (unreviewed entries).

Sub-pathway: L-kynurenine from L-tryptophan
Step 1 of 2: tryptophan 2,3-dioxygenase (EC 1.13.11.11). Genes: kynA (FA740_12845, A0A4U0QQ48)
  L-tryptophan + O2 = N-formyl-L-kynurenine [RHEA:24536]
